Organism: Daucus carota
Source: MapMan bin assignment (PLAZA 5.0)

Genes assigned to this bin (1):
- DCAR_005562

MapMan bin: Carbohydrate metabolism > starch metabolism > biosynthesis > starch synthase activities > starch synthase (SSII)
Identifier: 3.2.2.4.2
Parent bin: Carbohydrate metabolism > starch metabolism > biosynthesis > starch synthase activities
